EMBL GEMs Bacillus anthracis str Sterne: Nitrogen metabolism
Organism: Bacillus anthracis str Sterne
6 reactions and 3 genes.
The model file names no subsystems; reactions are grouped by the subsystem or pathway that their identifiers have in BiGG, VMH, KEGG or MetaCyc, so a group may be only a fragment of its pathway.

- H+ + Nitrous oxide + NADH → H2O + NAD+ + Nitrogen in the cytosol. Nitrous oxide reductase (nadh) (EC 1.7.99.6), encoded by YP_029500.2.
- Menaquinol 8 [cytosol] + Nitrate [periplasm] → Menaquinone 8 [cytosol] + H2O [periplasm] + Nitrite [periplasm]. Nitrate reductase (Menaquinol-8) (periplasm) (EC 1.7.99.4), no gene assigned.
- 3 Ubiquinol-8 [cytosol] + 2 H+ [periplasm] + Nitrite [periplasm] → 3 Ubiquinone-8 [cytosol] + 2 H2O [periplasm] + Ammonium [periplasm]. Nitrite Reductase (Ubiquinole-8, periplasm), no gene assigned.
- NADH + 2 Nitric oxide + 2 O2 → H+ + NAD+ + 2 Nitrate in the cytosol. Nitric oxide dioxygenase (EC 1.14.12.17), encoded by YP_027626.1.
- NADPH + 2 Nitric oxide + 2 O2 → H+ + NADP+ + 2 Nitrate in the cytosol. Nitric oxide dioxygenase (EC 1.14.12.17), encoded by YP_027626.1.
- 8 H+ + Nitrite + 6 Reduced ferredoxin → 2 H2O + Ammonium + 6 Oxidized ferredoxin in the cytosol. Ferredoxin-Nitrite Reductase (EC 1.7.7.1), encoded by YP_027602.1.

Genes: YP_029500.2, YP_027626.1, YP_027602.1